Regulon: PGSC0003DMG400008687 targets
Species: Solanum tuberosum
Database: PlantRegMap
Method: promoter motif matches that lie in conserved elements or pass the FunTFBS conservation filter

Targets with a functional binding site (FunTFBS) (24):
PGSC0003DMG400009097, PGSC0003DMG400011897, PGSC0003DMG400013309, PGSC0003DMG400013434, PGSC0003DMG400016849, PGSC0003DMG400018831, PGSC0003DMG400020013, PGSC0003DMG400020113, PGSC0003DMG400020160, PGSC0003DMG400022996, PGSC0003DMG400024575, PGSC0003DMG400024982, PGSC0003DMG400025613, PGSC0003DMG400028825, PGSC0003DMG400029588, PGSC0003DMG400030874, PGSC0003DMG400031494, PGSC0003DMG400032166, PGSC0003DMG400042907, PGSC0003DMG400044636, PGSC0003DMG400045025, PGSC0003DMG402005999, RBCS, SS16

Targets with a motif in a conserved element (93):
CHS2, PGSC0003DMG400000822, PGSC0003DMG400001350, PGSC0003DMG400001408, PGSC0003DMG400001418, PGSC0003DMG400001438, PGSC0003DMG400002135, PGSC0003DMG400002497, PGSC0003DMG400003116, PGSC0003DMG400004035, PGSC0003DMG400004819, PGSC0003DMG400005732, PGSC0003DMG400005962, PGSC0003DMG400007178, PGSC0003DMG400007390, PGSC0003DMG400008152, PGSC0003DMG400008195, PGSC0003DMG400008437, PGSC0003DMG400008543, PGSC0003DMG400009101, PGSC0003DMG400009109, PGSC0003DMG400010001, PGSC0003DMG400010076, PGSC0003DMG400010086, PGSC0003DMG400010314,
PGSC0003DMG400011132, PGSC0003DMG400012226, PGSC0003DMG400012241, PGSC0003DMG400012425, PGSC0003DMG400013251, PGSC0003DMG400013316, PGSC0003DMG400013554, PGSC0003DMG400013825, PGSC0003DMG400013900, PGSC0003DMG400014280, PGSC0003DMG400014292, PGSC0003DMG400014382, PGSC0003DMG400014397, PGSC0003DMG400015214, PGSC0003DMG400015332, PGSC0003DMG400015508, PGSC0003DMG400015542, PGSC0003DMG400015668, PGSC0003DMG400016053, PGSC0003DMG400016320, PGSC0003DMG400016478, PGSC0003DMG400017432, PGSC0003DMG400018891, PGSC0003DMG400018943, PGSC0003DMG400018997,
PGSC0003DMG400019357, PGSC0003DMG400019979, PGSC0003DMG400020296, PGSC0003DMG400020345, PGSC0003DMG400020611, PGSC0003DMG400021391, PGSC0003DMG400021534, PGSC0003DMG400021595, PGSC0003DMG400021626, PGSC0003DMG400022254, PGSC0003DMG400022491, PGSC0003DMG400024460, PGSC0003DMG400024543, PGSC0003DMG400024554, PGSC0003DMG400024564, PGSC0003DMG400025747, PGSC0003DMG400025882, PGSC0003DMG400026280, PGSC0003DMG400026300, PGSC0003DMG400026973, PGSC0003DMG400027194, PGSC0003DMG400027804, PGSC0003DMG400028214, PGSC0003DMG400028355, PGSC0003DMG400028423,
PGSC0003DMG400028608, PGSC0003DMG400029593, PGSC0003DMG400029640, PGSC0003DMG400030607, PGSC0003DMG400031203, PGSC0003DMG400032259, PGSC0003DMG400033116, PGSC0003DMG400039622, PGSC0003DMG400041114, PGSC0003DMG400041435, PGSC0003DMG400041593, PGSC0003DMG400043189, PGSC0003DMG401008895, PGSC0003DMG401016309, PGSC0003DMG402012324, PGSC0003DMG402013835, PGSC0003DMG403018293, SHKA
